Organism: Piscinibacter aquaticus. Proteins placed by automatic annotation (unreviewed entries).

Other members. Genes: FSC37_18920 (A0A5C6U2E6)

Pathway: fatty acid beta-oxidation (lipid metabolism) in Piscinibacter aquaticus.
